A KEGG organism pathway
Organism: Paenarthrobacter ureafaciens (Prokaryotes > Bacteria > Actinomycetota > Paenarthrobacter)
Genes are placed on KEGG's reference pathway by orthology. The organism may not use every step.

## Reaction sequence 1 (genes listed for only part of it)
Step 1: Sulfur-carrier protein => Adenylyl-[sulfur-carrier protein]. Reaction R07459. No gene is listed for this step.
Step 2: Adenylyl-[sulfur-carrier protein] => Thiocarboxy-[sulfur-carrier protein]. Reaction R07461. No gene is listed for this step.
Step 3: New starting compound: Glycine => Iminoglycine. Glycine + Oxygen <=> Iminoglycine + Hydrogen peroxide (R07463, EC 1.4.3.19). Catalysed by glycine oxidase: thiO (FV140_15150).
Step 4: 1-Deoxy-D-xylulose 5-phosphate + Iminoglycine + Thiocarboxy-[sulfur-carrier protein] => 2-[(2R,5Z)-2-Carboxy-4-methylthiazol-5(2H)-ylidene]ethyl phosphate. 1-Deoxy-D-xylulose 5-phosphate + Iminoglycine + Thiocarboxy-[sulfur-carrier protein] <=> 2-[(2R,5Z)-2-Carboxy-4-methylthiazol-5(2H)-ylidene]ethyl phosphate + Sulfur-carrier protein + 2 H2O (R10247, EC 2.8.1.10). Catalysed by thiazole synthase: FV140_15140.
Step 5: 2-[(2R,5Z)-2-Carboxy-4-methylthiazol-5(2H)-ylidene]ethyl phosphate => 2-(2-Carboxy-4-methylthiazol-5-yl)ethyl phosphate. Reaction R09977. No gene is listed for this step.
Step 6: New starting compound: Aminoimidazole ribotide => 4-Amino-2-methyl-5-(phosphooxymethyl)pyrimidine. Aminoimidazole ribotide + S-Adenosyl-L-methionine <=> 4-Amino-2-methyl-5-(phosphooxymethyl)pyrimidine + 5'-Deoxyadenosine + L-Methionine + Formate + CO (R03472, EC 4.1.99.17). Catalysed by phosphomethylpyrimidine synthase: thiC (FV140_12840).
Step 7: 4-Amino-2-methyl-5-(phosphooxymethyl)pyrimidine => 4-Amino-5-hydroxymethyl-2-methylpyrimidine diphosphate. ATP + 4-Amino-2-methyl-5-(phosphooxymethyl)pyrimidine <=> ADP + 4-Amino-5-hydroxymethyl-2-methylpyrimidine diphosphate (R04509, EC 2.7.4.7). Catalysed by hydroxymethylpyrimidine/phosphomethylpyrimidine kinase: thiD (FV140_11920).
Step 8: 4-Amino-5-hydroxymethyl-2-methylpyrimidine diphosphate + 2-(2-Carboxy-4-methylthiazol-5-yl)ethyl phosphate => Thiamin monophosphate. 4-Amino-5-hydroxymethyl-2-methylpyrimidine diphosphate + 2-(2-Carboxy-4-methylthiazol-5-yl)ethyl phosphate <=> Thiamin monophosphate + Diphosphate + CO2 (R10712, EC 2.5.1.3). Catalysed by thiamine-phosphate pyrophosphorylase: FV140_15155.
Step 9: Thiamin monophosphate => Thiamin diphosphate. ATP + Thiamin monophosphate <=> ADP + Thiamin diphosphate (R00617, EC 2.7.4.16). Catalysed by thiamine-monophosphate kinase: thiL (FV140_13700).

## Reaction sequence 2 (genes listed for only part of it)
Step 1: 5-(2-Hydroxyethyl)-4-methylthiazole => 4-Methyl-5-(2-phosphooxyethyl)thiazole. Reaction R04448. No gene is listed for this step.
Step 2: New starting compound: 4-Amino-5-hydroxymethyl-2-methylpyrimidine => 4-Amino-2-methyl-5-(phosphooxymethyl)pyrimidine. ATP + 4-Amino-5-hydroxymethyl-2-methylpyrimidine <=> ADP + 4-Amino-2-methyl-5-(phosphooxymethyl)pyrimidine (R03471, EC 2.7.1.49). Catalysed by hydroxymethylpyrimidine/phosphomethylpyrimidine kinase: thiD.
Step 3: 4-Amino-2-methyl-5-(phosphooxymethyl)pyrimidine => 4-Amino-5-hydroxymethyl-2-methylpyrimidine diphosphate. Reaction R04509 (thiD), as in step 7 of reaction sequence 1.
Step 4: 4-Amino-5-hydroxymethyl-2-methylpyrimidine diphosphate + 4-Methyl-5-(2-phosphooxyethyl)thiazole => Thiamin monophosphate. 4-Amino-5-hydroxymethyl-2-methylpyrimidine diphosphate + 4-Methyl-5-(2-phosphooxyethyl)thiazole <=> Diphosphate + Thiamin monophosphate (R03223, EC 2.5.1.3). Catalysed by thiamine-phosphate pyrophosphorylase: FV140_15155.

## Further reactions
* Thiamin monophosphate => Thiamine. Thiamin monophosphate + H2O <=> Thiamine + Orthophosphate (R02135, EC 3.1.3.100). Catalysed by ribosome biogenesis GTPase / thiamine phosphate phosphatase: FV140_14460, rsgA (FV140_15505).
* Thiamin diphosphate => Thiamin monophosphate. Thiamin diphosphate + H2O <=> Thiamin monophosphate + Orthophosphate (R00615, EC 3.6.1.-). Catalysed by ribosome biogenesis GTPase / thiamine phosphate phosphatase: FV140_14460, rsgA.
* Thiamin diphosphate => Thiamin triphosphate. Thiamin diphosphate + ADP <=> Thiamin triphosphate + AMP (R11319, EC 2.7.4.3). Catalysed by adenylate kinase: FV140_18125.
* D-Glyceraldehyde 3-phosphate + Pyruvate => 1-Deoxy-D-xylulose 5-phosphate. Pyruvate + D-Glyceraldehyde 3-phosphate <=> 1-Deoxy-D-xylulose 5-phosphate + CO2 (R05636, EC 2.2.1.7). Catalysed by 1-deoxy-D-xylulose-5-phosphate synthase: dxs (FV140_08795).
* [Enzyme]-cysteine + L-Cysteine => [Enzyme]-S-sulfanylcysteine. [Enzyme]-cysteine + L-Cysteine <=> [Enzyme]-S-sulfanylcysteine + L-Alanine (R07460, EC 2.8.1.7). Catalysed by cysteine desulfurase: FV140_13945, FV140_14905.

This pathway is Thiamine metabolism - Paenarthrobacter ureafaciens.
KEGG pathway pue00730
Class: Metabolism > Metabolism of cofactors and vitamins
